One subsystem of Gut microbiome atlas model msp_1983, a genome-scale metabolic model of unclassified Prevotella (metagenomic species pangenome msp_1983): 8 reactions.
The model file names no subsystems; reactions are grouped by the subsystem or pathway that their identifiers have in BiGG, VMH, KEGG or MetaCyc, so a group may be only a fragment of its pathway.

- Crotonyl-CoA + FADH2 => FAD + Butyryl-CoA in the cytosol. Butanoyl-CoA:oxygen 2-oxidoreductase (EC 1.3.3.6, 1.3.99.2, 1.3.99.3, 1.3.99.-), no gene assigned.
- FADH2 + (2E)-Hexadecenoyl-CoA => FAD + Palmitoyl-CoA in the cytosol. Palmitoyl-CoA:oxygen 2-oxidoreductase (EC 1.3.3.6, 1.3.99.3, 1.3.99.13, 1.3.99.-), no gene assigned.
- FADH2 + (2E)-Octenoyl-CoA => FAD + Octanoyl-CoA in the cytosol. Octanoyl-CoA:oxygen 2-oxidoreductase (EC 1.3.3.6, 1.3.99.3, 1.3.99.13, 1.3.99.-), no gene assigned.
- FADH2 + (2E)-Dodecenoyl-CoA => FAD + Lauroyl-CoA in the cytosol. Lauroyl-CoA:(acceptor) 2,3-oxidoreductase (EC 1.3.3.6, 1.3.99.3, 1.3.99.13, 1.3.99.-), no gene assigned.
- FADH2 + (2E)-Tetradecenoyl-CoA => FAD + Myristoyl-CoA in the cytosol. Tetradecanoyl-CoA:(acceptor) 2,3-oxidoreductase (EC 1.3.3.6, 1.3.99.3, 1.3.99.13, 1.3.99.-), no gene assigned.
- FADH2 + (2E)-Hexenoyl-CoA => FAD + Hexanoyl-CoA in the cytosol. Hexanoyl-CoA:(acceptor) 2,3-oxidoreductase (EC 1.3.3.6, 1.3.99.2, 1.3.99.3, 1.3.99.13, 1.3.99.-), no gene assigned.
- FADH2 + (2E)-Decenoyl-CoA => FAD + Decanoyl-CoA in the cytosol. Decanoyl-CoA:(acceptor) 2,3-oxidoreductase (EC 1.3.3.6, 1.3.99.3, 1.3.99.13, 1.3.99.-), no gene assigned.
- NAD + Reduced rubredoxin <=> NADH + H+ + Oxidized rubredoxin in the cytosol. Rubredoxin:NAD+ oxidoreductase (EC 1.18.1.1, 1.18.1.4), no gene assigned.

Subsystem: Fatty Acid Degradation